MapMan bin: Vesicle trafficking > Golgi-ER retrograde trafficking > vesicle tethering > COG tethering complex > component COG6
Species: Prasinoderma coloniale
Database: MapMan bin assignment (PLAZA 5.0)
Identifier: 22.2.3.1.6
Parent bin: Vesicle trafficking > Golgi-ER retrograde trafficking > vesicle tethering > COG tethering complex

Genes assigned to this bin (1):
- PRCOL_00001869
